RIC1: predicted functional interactions
Reactome functional interaction network. Organism: Homo sapiens.

- RIC1 has a predicted functional interaction (classifier score) with RAB1A (0.89), RAB1B (0.89), RAB7A (0.89).